Flavobacterium_frigidarium_S12_bc09_testmultiplegenomes (TheMEMOLab/SalmonMicrobialGenomeAtlas_SMGA), a genome-scale metabolic model of Flavobacterium frigidarium: subsystems with one or two reactions
The model file names no subsystems; reactions are grouped by the subsystem or pathway that their identifiers have in BiGG, VMH, KEGG or MetaCyc, so a group may be only a fragment of its pathway.

(aminomethyl)phosphonate degradation
- H2O + Diphosphate -> H+ + 2 Phosphate in the cytosol. diphosphate phosphohydrolase (EC 3.6.1.1), encoded by Flavobacterium_frigidarium_S12_bc09__testmultiplegenomes.RAST.CDS.2826.

iron reduction and absorption
- H+ + NAD+ + 2 Fe2+ <-> NADH + 2 Iron (Fe3+) in the cytosol. Fe2 plus NAD plus oxidoreductase (EC 1.16.1.7), encoded by unknown gene.

pyruvate fermentation to acetate and lactate I
- Pyruvate + NAD+ + CoA -> CO2 + NADH + Acetyl-CoA in the cytosol. pyruvate NAD plus 2 oxidoreductase CoA acetylating (EC 1.2.1.-, 1.2.1.M10, 1.2.4.1), encoded by Flavobacterium_frigidarium_S12_bc09__testmultiplegenomes.RAST.CDS.2759 or (Flavobacterium_frigidarium_S12_bc09__testmultiplegenomes.RAST.CDS.2134 or Flavobacterium_frigidarium_S12_bc09__testmultiplegenomes.RAST.CDS.903) or Flavobacterium_frigidarium_S12_bc09__testmultiplegenomes.RAST.CDS.2829 or Flavobacterium_frigidarium_S12_bc09__testmultiplegenomes.RAST.CDS.2758.

Taurine and hypotaurine metabolism
- Phosphate + Acetyl-CoA <-> CoA + Acetyl phosphate in the cytosol. acetyl CoA phosphate acetyltransferase (EC 2.3.1.8), encoded by Flavobacterium_frigidarium_S12_bc09__testmultiplegenomes.RAST.CDS.1054.
- ATP + Acetate <-> ADP + Acetyl phosphate in the cytosol. ATP acetate phosphotransferase (EC 2.7.2.1, 2.7.2.15), encoded by Flavobacterium_frigidarium_S12_bc09__testmultiplegenomes.RAST.CDS.1055.

Pentose and glucuronate interconversions
- H2O + NADP+ + 2 5 Dioxopentanoate -> 2 H+ + NADPH + 2-Oxoglutarate in the cytosol. 2 5 dioxopentanoate NADP plus 5 oxidoreductase (EC 1.2.1.26, 1.2.1.3), encoded by Flavobacterium_frigidarium_S12_bc09__testmultiplegenomes.RAST.CDS.1697.
- H2O + 2 NAD+ + UDPglucose <-> 3 H+ + 2 NADH + UDP-D-glucuronate in the cytosol. UDP glucose NAD plus 6 oxidoreductase (EC 1.1.1.22), encoded by Flavobacterium_frigidarium_S12_bc09__testmultiplegenomes.RAST.CDS.2665.

superoxide radicals degradation
- O2 + Hydrogen peroxide -> 2 H+ + 2 Superoxide anion in the cytosol. superoxide superoxide oxidoreductase (EC 1.15.1.1), encoded by (Flavobacterium_frigidarium_S12_bc09__testmultiplegenomes.RAST.CDS.105 or Flavobacterium_frigidarium_S12_bc09__testmultiplegenomes.RAST.CDS.1003) or Flavobacterium_frigidarium_S12_bc09__testmultiplegenomes.RAST.CDS.2271.

D-Alanine metabolism
- L-Alanine <-> D-Alanine in the cytosol. alanine racemase (EC 5.1.1.1), encoded by (Flavobacterium_frigidarium_S12_bc09__testmultiplegenomes.RAST.CDS.3062 or Flavobacterium_frigidarium_S12_bc09__testmultiplegenomes.RAST.CDS.2124) or Flavobacterium_frigidarium_S12_bc09__testmultiplegenomes.RAST.CDS.1498.
- ATP + 2 D-Alanine -> H+ + ADP + Phosphate + D-Alanyl-D-alanine in the cytosol. D alanine D alanine ligase ADP forming (EC 6.3.2.4), encoded by Flavobacterium_frigidarium_S12_bc09__testmultiplegenomes.RAST.CDS.1950.

Synthesis and degradation of ketone bodies
- Hydroxymethylglutaryl CoA <-> Acetyl-CoA + Acetoacetate in the cytosol. S 3 hydroxy 3 methylglutaryl CoA acetoacetate lyase acetyl CoA forming (EC 4.1.3.4), encoded by Flavobacterium_frigidarium_S12_bc09__testmultiplegenomes.RAST.CDS.795.
- Succinyl-CoA + Acetoacetate <-> Acetoacetyl-CoA + Succinate in the cytosol. succinyl CoA acetoacetate CoA transferase (EC 2.8.3.5), encoded by Flavobacterium_frigidarium_S12_bc09__testmultiplegenomes.RAST.CDS.3182 or Flavobacterium_frigidarium_S12_bc09__testmultiplegenomes.RAST.CDS.3181.

trehalose biosynthesis I
- UDPglucose + D-Glucose 6-phosphate <-> UDP + Alpha,alpha'-Trehalose 6-phosphate in the cytosol. UDP glucose D glucose 6 phosphate 1 alpha D glucosyltransferase (EC 2.4.1.15), encoded by Flavobacterium_frigidarium_S12_bc09__testmultiplegenomes.RAST.CDS.1695.

Carbon fixation pathways in prokaryotes
- NADPH + Propenoyl-CoA <-> NADP+ + Propanoyl-CoA in the cytosol. propanoyl CoA NADP plus 2 oxidoreductase (EC 1.3.1.-, 1.3.1.84), encoded by Flavobacterium_frigidarium_S12_bc09__testmultiplegenomes.RAST.CDS.1501.

Carbon fixation in photosynthetic organisms
- D-Fructose 6-phosphate + Glyceraldehyde 3-phosphate <-> D-Erythrose 4-phosphate + D-Xylulose 5-phosphate in the cytosol. D Fructose 6 phosphate D glyceraldehyde 3 phosphate glycolaldehyde transferase (EC 2.2.1.1), encoded by Flavobacterium_frigidarium_S12_bc09__testmultiplegenomes.RAST.CDS.2447 or Flavobacterium_frigidarium_S12_bc09__testmultiplegenomes.RAST.CDS.2446.
- Sedoheptulose 1,7-bisphosphate <-> Dihydroxyacetone phosphate + D-Erythrose 4-phosphate in the cytosol. Sedoheptulose 1 7 bisphosphate D glyceraldehyde 3 phosphate lyase (EC 4.1.2.-, 4.1.2.13), encoded by Flavobacterium_frigidarium_S12_bc09__testmultiplegenomes.RAST.CDS.2842.

Butanoate metabolism
- ATP + CoA + Acetoacetate -> H+ + Diphosphate + AMP + Acetoacetyl-CoA in the cytosol. Acetoacetate CoA ligase AMP forming (EC 6.2.1.16), encoded by Flavobacterium_frigidarium_S12_bc09__testmultiplegenomes.RAST.CDS.2264.
- H+ + NADH + Butanal -> NAD+ + Butanol in the cytosol. R03544 (EC 1.1.1.-), encoded by Flavobacterium_frigidarium_S12_bc09__testmultiplegenomes.RAST.CDS.50.

Tyrosine metabolism
- H+ + Acetoacetate + Fumarate <-> H2O + 4 Fumarylacetoacetate in the cytosol. 4 fumarylacetoacetate fumarylhydrolase (EC 3.7.1.2), encoded by Flavobacterium_frigidarium_S12_bc09__testmultiplegenomes.RAST.CDS.1965 or Flavobacterium_frigidarium_S12_bc09__testmultiplegenomes.RAST.CDS.832.
- O2 + Homogentisate -> H+ + 4 Maleylacetoacetate in the cytosol. Homogentisate oxygen 1 2 oxidoreductase decyclizing (EC 1.13.11.5), encoded by Flavobacterium_frigidarium_S12_bc09__testmultiplegenomes.RAST.CDS.79.

superpathway of (Kdo)2-lipid A biosynthesis
- D-Arabinose 5-phosphate <-> D-Ribulose 5-phosphate in the cytosol. D arabinose 5 phosphate aldose ketose isomerase (EC 5.3.1.13), encoded by Flavobacterium_frigidarium_S12_bc09__testmultiplegenomes.RAST.CDS.2634.

Flavonoid biosynthesis
- 3 H+ + 3 Malonyl CoA + P coumaroyl CoA -> 3 CO2 + 4 CoA + ilprpl in the cytosol. Malonyl CoA 4 Coumaroyl CoA malonyltransferasecyclizing (EC 2.3.1.74), encoded by Flavobacterium_frigidarium_S12_bc09__testmultiplegenomes.RAST.CDS.1483.

sedoheptulose bisphosphate bypass
- ATP + Sedoheptulose 7-phosphate -> H+ + ADP + Sedoheptulose 1,7-bisphosphate in the cytosol. ATP Sedoheptulose 7 phosphate 1 phosphotransferase (EC 2.7.1.11), encoded by Flavobacterium_frigidarium_S12_bc09__testmultiplegenomes.RAST.CDS.1992 or Flavobacterium_frigidarium_S12_bc09__testmultiplegenomes.RAST.CDS.1993.

L-lysine biosynthesis I
- Pyruvate + L-Aspartate 4-semialdehyde -> 2 H2O + H+ + 2,3-Dihydrodipicolinate in the cytosol. L Aspartate 4 semialdehyde hydro lyase adding pyruvate and cyclizing (EC 4.2.1.52), encoded by Flavobacterium_frigidarium_S12_bc09__testmultiplegenomes.RAST.CDS.1099.

phenylmercury acetate degradation
- NADP+ + hg <-> H+ + NADPH + Mercury charged 2 in the cytosol. Hg NADP plus oxidoreductase (EC 1.16.1.1), encoded by Flavobacterium_frigidarium_S12_bc09__testmultiplegenomes.RAST.CDS.2204.

Aminobenzoate degradation
- H2O + 4-nitrophenyl phosphate(2-) -> Phosphate + 4-Nitrophenol in the cytosol. 4 Nitrophenyl phosphate phosphohydrolase (EC 3.1.3.1, 3.1.3.2, 3.1.3.41), encoded by Flavobacterium_frigidarium_S12_bc09__testmultiplegenomes.RAST.CDS.748.
- H2O + bzam -> Ammonium + Benzoate in the cytosol. Acylamide aminohydrolase (EC 3.5.1.4), encoded by Flavobacterium_frigidarium_S12_bc09__testmultiplegenomes.RAST.CDS.1937.

Biosynthesis of siderophore group nonribosomal peptides
- H2O + Isochorismate -> Pyruvate + 2,3-Dihydro-2,3-dihydroxybenzoate in the cytosol. Isochorismate pyruvate hydrolase (EC 3.3.2.1), encoded by Flavobacterium_frigidarium_S12_bc09__testmultiplegenomes.RAST.CDS.1355.

Caprolactam degradation
- H2O + h6lactn <-> H+ + 6hdxyhxnt in the cytosol. epsilon Caprolactone lactonohydrolase (EC 3.1.1.-, 3.1.1.17), encoded by Flavobacterium_frigidarium_S12_bc09__testmultiplegenomes.RAST.CDS.1925.

Cyanoamino acid metabolism
- L-Glutamate + L-3-Cyanoalanine <-> H2O + Gamma-Glutamyl-beta-cyanoalanine in the cytosol. 5 Glutamyl peptide amino acid 5 glutamyltransferase (EC 2.3.2.2), encoded by Flavobacterium_frigidarium_S12_bc09__testmultiplegenomes.RAST.CDS.1676.

Styrene degradation
- H2O + Acrylamide -> Ammonium + Acrylic acid in the cytosol. R05551 (EC 3.5.1.4), encoded by Flavobacterium_frigidarium_S12_bc09__testmultiplegenomes.RAST.CDS.1937.

rubber biosynthesis
- Isopentenyl diphosphate + Farnesyl diphosphate -> H+ + Diphosphate + Trans,trans,cis-Geranylgeranyl diphosphate in the cytosol. Farnesyl diphosphate Isopentenyl diphosphate farnesyl cistransferase (EC 2.5.1.-), encoded by Flavobacterium_frigidarium_S12_bc09__testmultiplegenomes.RAST.CDS.420.

poly(ribitol phosphate) wall teichoic acid biosynthesis I (B. subtilis)
- UDP-N-acetyl-D-mannosamine + Undecaprenyl diphospho N-acetyl-glucosamine <-> UDP + acbdma14gapuc in the cytosol. UDP N acetyl D mannosamine N acetyl beta D glucosaminyldiphosphoundecaprenol beta 1 4 N acetylmannosaminyltransferase (EC 2.4.1.187), encoded by Flavobacterium_frigidarium_S12_bc09__testmultiplegenomes.RAST.CDS.2915 or Flavobacterium_frigidarium_S12_bc09__testmultiplegenomes.RAST.CDS.2916.

adenosylcobalamin biosynthesis II (aerobic)
- S-Adenosyl-L-methionine + Uroporphyrinogen III <-> H+ + S-Adenosyl-L-homocysteine + pre1 in the cytosol. S adenosyl L methionine uroporphyrinogen III C methyltransferase (EC 2.1.1.107), encoded by Flavobacterium_frigidarium_S12_bc09__testmultiplegenomes.RAST.CDS.2809 or Flavobacterium_frigidarium_S12_bc09__testmultiplegenomes.RAST.CDS.2247.
- S-Adenosyl-L-methionine + pre1 <-> S-Adenosyl-L-homocysteine + Dihydrosirohydrochlorin in the cytosol. S adenosyl L methionine precorrin 1 C methyltransferase (EC 2.1.1.107), encoded by Flavobacterium_frigidarium_S12_bc09__testmultiplegenomes.RAST.CDS.2809 or Flavobacterium_frigidarium_S12_bc09__testmultiplegenomes.RAST.CDS.2247.

Sulfur metabolism
- Reduced thioredoxin + 3'-Phosphoadenylyl sulfate -> H+ + Adenosine 3',5'-bisphosphate + Oxidized thioredoxin + Sulfite in the cytosol. adenosine 3 5 bisphosphate sulfite oxidized thioredoxin oxidoreductase 3 phosphoadenosine 5 phosphosulfate forming (EC 1.8.4.8), encoded by Flavobacterium_frigidarium_S12_bc09__testmultiplegenomes.RAST.CDS.2815 or (Flavobacterium_frigidarium_S12_bc09__testmultiplegenomes.RAST.CDS.3016 or Flavobacterium_frigidarium_S12_bc09__testmultiplegenomes.RAST.CDS.288 or Flavobacterium_frigidarium_S12_bc09__testmultiplegenomes.RAST.CDS.1165 or Flavobacterium_frigidarium_S12_bc09__testmultiplegenomes.RAST.CDS.2146).

glycerol degradation I
- Glycerol [cytosol] <-> Glycerol [extracellular space]. RXN0 1683cemaizeexpGLYCEROL, encoded by Flavobacterium_frigidarium_S12_bc09__testmultiplegenomes.RAST.CDS.554.

long-chain fatty acid activation
- ATP + CoA + Tetradecanoate (n-C14:0) -> H+ + Diphosphate + AMP + Tetradecanoyl-CoA (n-C14:0CoA) in the cytosol. acyl coenzyme A ligase (EC 6.2.1.3), encoded by Flavobacterium_frigidarium_S12_bc09__testmultiplegenomes.RAST.CDS.2264.
- ATP + CoA + Octadecanoate (n-C18:0) -> H+ + Diphosphate + AMP + Stearoyl-CoA (n-C18:0CoA) in the cytosol. acyl coenzyme A ligase (EC 6.2.1.3), encoded by Flavobacterium_frigidarium_S12_bc09__testmultiplegenomes.RAST.CDS.2264.

vancomycin resistance I
- H2O + D-Alanyl-D-alanine <-> 2 D-Alanine in the cytosol. D Ala D Ala dipeptidase (EC 3.4.13.22, 3.4.17.14), encoded by Flavobacterium_frigidarium_S12_bc09__testmultiplegenomes.RAST.CDS.2000.

Geraniol degradation
- 3hgcoa <-> Acetate + 7moonlcoa in the cytosol. 3 hydroxy 3 4 methylpent 3 en 1 ylglutaryl CoA acetate lyase 7 methyl 3 oxooct 6 enoyl CoA forming (EC 4.1.3.26, 4.1.3.4), encoded by Flavobacterium_frigidarium_S12_bc09__testmultiplegenomes.RAST.CDS.795.

9-decynoate biosynthesis
- ATP + ACP + Decanoate (n-C10:0) -> H+ + Diphosphate + AMP + Decanoyl-ACP (n-C10:0ACP) in the cytosol. acyl acyl carrier protein synthetase n C10 0 (EC 6.2.1.20), encoded by Flavobacterium_frigidarium_S12_bc09__testmultiplegenomes.RAST.CDS.99 or Flavobacterium_frigidarium_S12_bc09__testmultiplegenomes.RAST.CDS.1486.

muropeptide degradation
- L-alanine-D-glutamate <-> L-alanine-L-glutamate in the cytosol. RXN0 5228c (EC 5.1.1.-, 5.1.1.20), encoded by Flavobacterium_frigidarium_S12_bc09__testmultiplegenomes.RAST.CDS.755.

ATP biosynthesis
- ADP [cytosol] + Phosphate [cytosol] + 4 H+ [extracellular space] <-> ATP [cytosol] + H2O [cytosol] + 3 H+ [cytosol]. F1 ATPase (EC 3.6.3.14, 7.1.2.2), encoded by Flavobacterium_frigidarium_S12_bc09__testmultiplegenomes.RAST.CDS.3301 or Flavobacterium_frigidarium_S12_bc09__testmultiplegenomes.RAST.CDS.3300 or (Flavobacterium_frigidarium_S12_bc09__testmultiplegenomes.RAST.CDS.3118 and Flavobacterium_frigidarium_S12_bc09__testmultiplegenomes.RAST.CDS.3302 and Flavobacterium_frigidarium_S12_bc09__testmultiplegenomes.RAST.CDS.3117 and Flavobacterium_frigidarium_S12_bc09__testmultiplegenomes.RAST.CDS.3303 and Flavobacterium_frigidarium_S12_bc09__testmultiplegenomes.RAST.CDS.3304) or Flavobacterium_frigidarium_S12_bc09__testmultiplegenomes.RAST.CDS.3299.

superpathway of histidine, purine, and pyrimidine biosynthesis
- dhor_S + Ubiquinone-8 -> Orotate + Ubiquinol-8 in the cytosol. S dihydroorotate quinone oxidoreductase (EC 1.3.3.1, 1.3.5.2), encoded by Flavobacterium_frigidarium_S12_bc09__testmultiplegenomes.RAST.CDS.792.

Lipid A-core biosynthesis (E. coli K-12)
- 3 H+ + ADP-L-glycero-D-manno-heptose + KDO(2)-lipid (A) -> ADP + Heptosyl-kdo2-lipidA in the cytosol. RXN0 5118c (EC 2.4.-.-), encoded by unknown gene.
- ADP-L-glycero-D-manno-heptose + Heptosyl-kdo2-lipidA -> ADP + Heptosyl-heptosyl-kdo2-lipidA in the cytosol. RXN0 5061c (EC 2.-.-.-), encoded by unknown gene.

superpathway of methylglyoxal degradation
- D-Lactate + Ubiquinone-8 -> Pyruvate + Ubiquinol-8 in the cytosol. DLACTDEHYDROGFAD RXNcmetaexpCPD 9956 (EC 1.1.-.-, 1.1.2.4, 1.1.5.-), encoded by Flavobacterium_frigidarium_S12_bc09__testmultiplegenomes.RAST.CDS.2573.

TCA cycle VII (acetate-producers)
- L-Malate + Ubiquinone-8 -> Oxaloacetate + Ubiquinol-8 in the cytosol. FAD dependent malate dehydrogenase (EC 1.1.5.4, 1.1.99.16), encoded by Flavobacterium_frigidarium_S12_bc09__testmultiplegenomes.RAST.CDS.978.

aerobic respiration I (cytochrome c)
- H+ + NADH + Ubiquinone-8 -> NAD+ + Ubiquinol-8 in the cytosol. dihydronicotinamide adenine dinucleotide coenzyme Q reductase (EC 1.6.5.2, 1.6.5.3, 1.6.5.9), encoded by (Flavobacterium_frigidarium_S12_bc09__testmultiplegenomes.RAST.CDS.853 or Flavobacterium_frigidarium_S12_bc09__testmultiplegenomes.RAST.CDS.1598) or Flavobacterium_frigidarium_S12_bc09__testmultiplegenomes.RAST.CDS.2625 or Flavobacterium_frigidarium_S12_bc09__testmultiplegenomes.RAST.CDS.1135.
- Succinate + Ubiquinone-8 -> Fumarate + Ubiquinol-8 in the cytosol. fumarate reductase complex ie FRD involved in anaerobic respiration repressed in aerobic respiration (EC 1.3.5.1, 1.3.99.1), encoded by Flavobacterium_frigidarium_S12_bc09__testmultiplegenomes.RAST.CDS.137 or Flavobacterium_frigidarium_S12_bc09__testmultiplegenomes.RAST.CDS.140 or Flavobacterium_frigidarium_S12_bc09__testmultiplegenomes.RAST.CDS.138.

pyruvate to cytochrome bo oxidase electron transfer
- H2O + Pyruvate + Ubiquinone-8 -> CO2 + Acetate + Ubiquinol-8 in the cytosol. pyruvic cytochrome b1 dehydrogenase (EC 1.2.2.2, 1.2.5.1), encoded by Flavobacterium_frigidarium_S12_bc09__testmultiplegenomes.RAST.CDS.1350.

spermine and spermidine degradation I
- Acetyl-CoA + Spermidine -> H+ + CoA + N1-Acetylspermidine in the cytosol. SPERMACTRAN RXNc (EC 2.3.1.57), encoded by Flavobacterium_frigidarium_S12_bc09__testmultiplegenomes.RAST.CDS.660.

thiamine diphosphate biosynthesis I (E. coli)
- 2 H+ + 2-Methyl-4-amino-5-hydroxymethylpyrimidine diphosphate + 2-[(2R,5Z)-2-Carboxy-4-methylthiazol-5(2H)-ylidene]ethyl phosphate -> Diphosphate + CO2 + Thiamin monophosphate in the cytosol. thiamin phosphate synthase (EC 2.5.1.3), encoded by Flavobacterium_frigidarium_S12_bc09__testmultiplegenomes.RAST.CDS.341 or Flavobacterium_frigidarium_S12_bc09__testmultiplegenomes.RAST.CDS.339.

lipoate biosynthesis and incorporation III (Bacillus)
- Octanoyl-ACP (n-C8:0ACP) + Gcv-H <-> H+ + ACP + N(6)-octanoyl-L-lysine residue in the cytosol. octanoyl GcvH transferase (EC 2.3.1.181), encoded by Flavobacterium_frigidarium_S12_bc09__testmultiplegenomes.RAST.CDS.2584.

L-lysine degradation VII
- Hydrogen peroxide + 6-Amino-2-oxohexanoate -> H2O + CO2 + 5-Aminopentanoate in the cytosol. RXN 8243c, encoded by unknown gene.

thiazole biosynthesis II (aerobic bacteria)
- Diphosphate + Adenylated-ThiS-Proteins -> ATP + C-terminal Gly-Gly residue in the cytosol. ATP ThiS adenylyltransferase (EC 2.7.7.73, 2.7.7.M15), encoded by Flavobacterium_frigidarium_S12_bc09__testmultiplegenomes.RAST.CDS.336.
- 2 H2O + H+ + 2-[(2R,5Z)-2-Carboxy-4-methylthiazol-5(2H)-ylidene]ethyl phosphate + C-terminal Gly-Gly residue -> 1-deoxy-D-xylulose 5-phosphate + imogly + C-terminal Gly-NH-CH(2)-C(O)SH residue in the cytosol. thiazole synthase (EC 2.8.1.10), encoded by Flavobacterium_frigidarium_S12_bc09__testmultiplegenomes.RAST.CDS.338.

guanylyl molybdenum cofactor biosynthesis
- GTP + Mo-molybdopterin <-> Diphosphate + MGD in the cytosol. MobA (EC 2.7.7.77), encoded by Flavobacterium_frigidarium_S12_bc09__testmultiplegenomes.RAST.CDS.2248.

cytidylyl molybdenum cofactor biosynthesis
- CTP + Mo-molybdopterin <-> Diphosphate + MCD in the cytosol. molybdenum cofactor cytidylyltransferase (EC 2.7.7.76), encoded by Flavobacterium_frigidarium_S12_bc09__testmultiplegenomes.RAST.CDS.2989.

biotin biosynthesis II
- L-Lysine + 8-Amino-7-oxononanoate <-> L 2 Aminoadipate 6 semialdehyde + 7,8-Diaminononanoate in the cytosol. L lysine 8 amino 7 oxononanoate aminotransferase (EC 2.6.1.105), encoded by Flavobacterium_frigidarium_S12_bc09__testmultiplegenomes.RAST.CDS.3114.

bis(guanylyl molybdenum cofactor) biosynthesis
- H+ + M02488 + Mo-molybdopterin <-> H2O + bis(molybdenum cofactor) in the cytosol. R_rxn41683, encoded by Flavobacterium_frigidarium_S12_bc09__testmultiplegenomes.RAST.CDS.2248.
- 2 GTP + bis(molybdenum cofactor) <-> 2 Diphosphate + bis(guanylyl molybdopterin) cofactor in the cytosol. R_rxn44539 (EC 2.7.7.77), encoded by Flavobacterium_frigidarium_S12_bc09__testmultiplegenomes.RAST.CDS.2248.

thiazole biosynthesis I (facultative anaerobic bacteria)
- NADPH + S-Adenosyl-L-methionine + L-Tyrosine <-> NADP+ + L-Methionine + 5'-Deoxyadenosine + imogly + P-Cresol in the cytosol. R_rxn42709 (EC 4.1.99.19), encoded by Flavobacterium_frigidarium_S12_bc09__testmultiplegenomes.RAST.CDS.337.

methanogenesis from H2 and CO2
- H2O + 2 Oxidized ferredoxin + Formyl-methanofurans <-> H+ + CO2 + 2 Reduced ferredoxin + Methanofurans in the cytosol. R_rxn46184 (EC 1.2.7.12), encoded by Flavobacterium_frigidarium_S12_bc09__testmultiplegenomes.RAST.CDS.258.